One subsystem of EMBL GEMs Agrococcus jejuensis DSM 22002, a genome-scale metabolic model of Agrococcus jejuensis DSM 22002: 4 reactions.
The model file names no subsystems; reactions are grouped by the subsystem or pathway that their identifiers have in BiGG, VMH, KEGG or MetaCyc, so a group may be only a fragment of its pathway.

1. Galactosyltransferase LPS O antigen biosynthesis
   Undecaprenyl phosphate + UDPgalactose -> UMP + Undecaprenyl-diphosphate-galactose  (cytosol)

2. Rhamnosyl transferase LPS O antigen biosynthesis
   DTDP-L-rhamnose + Undecaprenyl-diphosphate-galactose -> DTDP + H+ + Undecaprenyl-diphosphate-galactose-rhamnose  (cytosol)

3. Mannosyl transferase LPS O antigen biosynthesis
   GDP-D-mannose + Undecaprenyl-diphosphate-galactose-rhamnose -> GDP + H+ + Undecaprenyl-diphosphate-galactose-rhamnose-mannose  (cytosol)

4. Abequosyl transferase LPS O antigen biosynthesis
   Undecaprenyl-diphosphate-galactose-rhamnose-mannose + CDP-abequose -> CDP + H+ + Undecaprenyl diphosphate galactose-rhamnose-mannose-abequose  (cytosol)

Subsystem: Lipopolysaccharide Biosynthesis / Recycling